One subsystem of Flavobacterium_frigidarium_A8_bc54_testmultiplegenomes (TheMEMOLab/SalmonMicrobialGenomeAtlas_SMGA), a genome-scale metabolic model of Flavobacterium frigidarium: 19 reactions and 26 genes.
The model file names no subsystems; reactions are grouped by the subsystem or pathway that their identifiers have in BiGG, VMH, KEGG or MetaCyc, so a group may be only a fragment of its pathway.

reaction | equation | compartment | EC | gene rule | PMID
Methylmalonyl CoA CoA carbonylmutase | Succinyl-CoA -> mmcoa_R | cytosol | 5.4.99.2 | (Flavobacterium_frigidarium_A8_bc54__testmultiplegenomes.RAST.CDS.4549 or Flavobacterium_frigidarium_A8_bc54__testmultiplegenomes.RAST.CDS.4550) or (Flavobacterium_frigidarium_A8_bc54__testmultiplegenomes.RAST.CDS.2140 or Flavobacterium_frigidarium_A8_bc54__testmultiplegenomes.RAST.CDS.2139 or Flavobacterium_frigidarium_A8_bc54__testmultiplegenomes.RAST.CDS.2141) or Flavobacterium_frigidarium_A8_bc54__testmultiplegenomes.RAST.CDS.4551 | -
Methylmalonyl CoA epimerase | mmcoa_R <-> mmcoa_S | cytosol | 5.1.99.1 | Flavobacterium_frigidarium_A8_bc54__testmultiplegenomes.RAST.CDS.640 | -
acetyl CoA propanoyl CoA 2 C acetyltransferase | Acetyl-CoA + Propanoyl-CoA <-> Coenzyme A + 2-Methyl-3-acetoacetyl-CoA | cytosol | 2.3.1.16, 2.3.1.9 | Flavobacterium_frigidarium_A8_bc54__testmultiplegenomes.RAST.CDS.2292 | -
2S 3S 3 hydroxy 2 methylbutanoyl CoA NAD plus oxidoreductase | Nicotinamide adenine dinucleotide + (S)-3-Hydroxy-2-methylbutyryl-CoA <-> H+ + Nicotinamide adenine dinucleotide - reduced + 2-Methyl-3-acetoacetyl-CoA | cytosol | 1.1.1.178, 1.1.1.35 | Flavobacterium_frigidarium_A8_bc54__testmultiplegenomes.RAST.CDS.3764 or Flavobacterium_frigidarium_A8_bc54__testmultiplegenomes.RAST.CDS.3763 or Flavobacterium_frigidarium_A8_bc54__testmultiplegenomes.RAST.CDS.3765 | -
L leucine NAD plus oxidoreductase deaminating | H2O + Nicotinamide adenine dinucleotide + L-Leucine <-> H+ + Ammonium + Nicotinamide adenine dinucleotide - reduced + 4-Methyl-2-oxopentanoate | cytosol | 1.4.1.9 | Flavobacterium_frigidarium_A8_bc54__testmultiplegenomes.RAST.CDS.4311 | -
L Leucine 2 oxoglutarate aminotransferase | 2-Oxoglutarate + L-Leucine <-> L-Glutamate + 4-Methyl-2-oxopentanoate | cytosol | 2.6.1.42, 2.6.1.6, 2.6.1.67 | Flavobacterium_frigidarium_A8_bc54__testmultiplegenomes.RAST.CDS.2277 | -
R07601 | H+ + Thiamine diphosphate + 4-Methyl-2-oxopentanoate -> CO2 + 3-Methyl-1-hydroxybutyl-TPP | cytosol | 1.2.4.4 | Flavobacterium_frigidarium_A8_bc54__testmultiplegenomes.RAST.CDS.3373 and Flavobacterium_frigidarium_A8_bc54__testmultiplegenomes.RAST.CDS.3373 | -
L Valine 2 oxoglutarate aminotransferase | 2-Oxoglutarate + L-Valine <-> L-Glutamate + 3-Methyl-2-oxobutanoate | cytosol | 2.6.1.42, 2.6.1.6 | Flavobacterium_frigidarium_A8_bc54__testmultiplegenomes.RAST.CDS.2277 | -
L Valine NAD plus oxidoreductasedeaminating | H2O + Nicotinamide adenine dinucleotide + L-Valine <-> H+ + Ammonium + Nicotinamide adenine dinucleotide - reduced + 3-Methyl-2-oxobutanoate | cytosol | 1.4.1.-, 1.4.1.23, 1.4.1.9 | Flavobacterium_frigidarium_A8_bc54__testmultiplegenomes.RAST.CDS.4311 | -
R07599 | H+ + Thiamine diphosphate + 3-Methyl-2-oxobutanoate -> CO2 + 2m1hptpp | cytosol | 1.2.4.4 | Flavobacterium_frigidarium_A8_bc54__testmultiplegenomes.RAST.CDS.3373 and Flavobacterium_frigidarium_A8_bc54__testmultiplegenomes.RAST.CDS.3373 | -
R07600 | Lipoamide + 2m1hptpp <-> Thiamine diphosphate + S-(2-Methylpropanoyl)-dihydrolipoamide | cytosol | 1.2.4.4 | Flavobacterium_frigidarium_A8_bc54__testmultiplegenomes.RAST.CDS.3373 and Flavobacterium_frigidarium_A8_bc54__testmultiplegenomes.RAST.CDS.3373 | -
2 methylpropanoyl CoA enzyme N6 dihydrolipoyllysine S 2 methylpropanoyltransferase | Dihydrolipoamide + Isobutyryl-CoA <-> Coenzyme A + S-(2-Methylpropanoyl)-dihydrolipoamide | cytosol | 2.3.1.168 | Flavobacterium_frigidarium_A8_bc54__testmultiplegenomes.RAST.CDS.4246 or Flavobacterium_frigidarium_A8_bc54__testmultiplegenomes.RAST.CDS.4245 | -
R07603 | H+ + Thiamine diphosphate + (S)-3-Methyl-2-oxopentanoate -> CO2 + 2m1hbtpp | cytosol | 1.2.4.4 | Flavobacterium_frigidarium_A8_bc54__testmultiplegenomes.RAST.CDS.3373 and Flavobacterium_frigidarium_A8_bc54__testmultiplegenomes.RAST.CDS.3373 | -
L Isoleucine 2 oxoglutarate aminotransferase | 2-Oxoglutarate + L-Isoleucine <-> L-Glutamate + (S)-3-Methyl-2-oxopentanoate | cytosol | 2.6.1.42 | Flavobacterium_frigidarium_A8_bc54__testmultiplegenomes.RAST.CDS.2277 | -
Propanoyl CoA carbon dioxide ligase ADP forming | ATP + Bicarbonate + Propanoyl-CoA -> H+ + ADP + Phosphate + mmcoa_S | cytosol | 6.4.1.3 | Flavobacterium_frigidarium_A8_bc54__testmultiplegenomes.RAST.CDS.2208 or (Flavobacterium_frigidarium_A8_bc54__testmultiplegenomes.RAST.CDS.2207 or Flavobacterium_frigidarium_A8_bc54__testmultiplegenomes.RAST.CDS.2209) | -
S 3 Hydroxy 3 methylglutaryl CoA hydro lyase trans 3 methylglutaconyl CoA forming | Hydroxymethylglutaryl CoA <-> H2O + 3-Methylglutaconyl-CoA | cytosol | 4.2.1.18 | Flavobacterium_frigidarium_A8_bc54__testmultiplegenomes.RAST.CDS.582 or Flavobacterium_frigidarium_A8_bc54__testmultiplegenomes.RAST.CDS.583 | -
3 Methylcrotonoyl CoA carbon dioxide ligase ADP forming | ATP + Bicarbonate + 3-Methylbut-2-enoyl-CoA -> H+ + ADP + Phosphate + 3-Methylglutaconyl-CoA | cytosol | 6.4.1.4 | Flavobacterium_frigidarium_A8_bc54__testmultiplegenomes.RAST.CDS.3965 or Flavobacterium_frigidarium_A8_bc54__testmultiplegenomes.RAST.CDS.3964 or Flavobacterium_frigidarium_A8_bc54__testmultiplegenomes.RAST.CDS.3966 | -
2S 3S 3 Hydroxy 2 methylbutanoyl CoA hydro liase | (S)-3-Hydroxy-2-methylbutyryl-CoA <-> H2O + Trans-2-Methylbut-2-enoyl-CoA | cytosol | 4.2.1.17 | Flavobacterium_frigidarium_A8_bc54__testmultiplegenomes.RAST.CDS.1017 or Flavobacterium_frigidarium_A8_bc54__testmultiplegenomes.RAST.CDS.1016 | -
S 3 Hydroxyisobutyryl CoA hydro lyase | H2O + 2-Methylprop-2-enoyl-CoA <-> (S)-3-Hydroxyisobutyryl-CoA | cytosol | 4.2.1.17 | Flavobacterium_frigidarium_A8_bc54__testmultiplegenomes.RAST.CDS.1016 or Flavobacterium_frigidarium_A8_bc54__testmultiplegenomes.RAST.CDS.1017 | -

Subsystem: Valine, leucine and isoleucine degradation